A KEGG organism pathway
Organism: Anopheles nili (Eukaryotes > Animals > Insects > Diptera)
Projected from a reference pathway through KEGG orthologs, so not all of it need apply to this organism.
Only part of this genome's gene assignments is listed here.

[Genes]
- 128729233: caspase 7 [K04397; EC 3.4.22.60]
- Atg6 (128731501): beclin [K08334]
- 128727481: cytochrome c [K08738]
- Bruce (128721213): baculoviral IAP repeat-containing protein 6 (apollon) [K10586; EC 2.3.2.23]

This pathway is Apoptosis - multiple species - Anopheles nili.
KEGG pathway anil04215
Class: Cellular Processes > Cell growth and death

Apoptosis is an evolutionarily conserved process used by multicellular organisms to developmentally regulate cell number or to eliminate cells that are potentially detrimental to the organism. The major players are caspases, caspase inhibitors, members of the Bcl-2 family of pro- and anti-apoptotic proteins and adaptors of the Ced-4/APAF-1 type. Mammals, by comparison with Caenorhabditis and Drosophila, exhibit highly complex extrinsic and intrinsic pathways for apoptosis induction. However, recent analyses of whole genome sequences from cnidarians (e.g. Hydra) suggest that the caspase and Bcl-2 families were already highly complex in cnidarians and that Caenorhabditis and Drosophila lost many of the genes involved in apoptosis.
